A KEGG organism pathway
Organism: Zymomonas mobilis subsp. mobilis CP4 = NRRL B-14023 (Prokaryotes > Bacteria > Alphaproteobacteria > Zymomonas)
Derived from the reference map by orthology, which does not show that the pathway is active here.

## Reaction sequence 1
1. 5-Phospho-alpha-D-ribose 1-diphosphate <=> 1-(5-Phospho-D-ribosyl)-ATP. 1-(5-Phospho-D-ribosyl)-ATP + Diphosphate <=> ATP + 5-Phospho-alpha-D-ribose 1-diphosphate (R01071, EC 2.4.2.17). Catalysed by ATP phosphoribosyltransferase: hisG (A265_01605); ATP phosphoribosyltransferase regulatory subunit: hisZ (A265_01475).
2. 1-(5-Phospho-D-ribosyl)-ATP => Phosphoribosyl-AMP. 1-(5-Phospho-D-ribosyl)-ATP + H2O <=> Phosphoribosyl-AMP + Diphosphate (R04035, EC 3.6.1.31). Catalysed by phosphoribosyl-ATP pyrophosphohydrolase: hisE (A265_01646).
3. Phosphoribosyl-AMP => 5-(5-Phospho-D-ribosylaminoformimino)-1-(5-phosphoribosyl)-imidazole-4-carboxamide. Phosphoribosyl-AMP + H2O <=> 5-(5-Phospho-D-ribosylaminoformimino)-1-(5-phosphoribosyl)-imidazole-4-carboxamide (R04037, EC 3.5.4.19). Catalysed by phosphoribosyl-AMP cyclohydrolase: A265_00156.
4. 5-(5-Phospho-D-ribosylaminoformimino)-1-(5-phosphoribosyl)-imidazole-4-carboxamide <=> N-(5'-Phospho-D-1'-ribulosylformimino)-5-amino-1-(5''-phospho-D-ribosyl)-4-imidazolecarboxamide (R04640, EC 5.3.1.16). Catalysed by phosphoribosylformimino-5-aminoimidazole carboxamide ribotide isomerase: hisA (A265_01644).
5. N-(5'-Phospho-D-1'-ribulosylformimino)-5-amino-1-(5''-phospho-D-ribosyl)-4-imidazolecarboxamide => D-erythro-1-(Imidazol-4-yl)glycerol 3-phosphate. N-(5'-Phospho-D-1'-ribulosylformimino)-5-amino-1-(5''-phospho-D-ribosyl)-4-imidazolecarboxamide + L-Glutamine <=> D-erythro-1-(Imidazol-4-yl)glycerol 3-phosphate + 1-(5'-Phosphoribosyl)-5-amino-4-imidazolecarboxamide + L-Glutamate (R04558, EC 4.3.2.10). Catalysed by imidazole glycerol-phosphate synthase subunit HisF: hisF (A265_01645); imidazole glycerol-phosphate synthase subunit HisH: hisH1 (A265_01643).
6. D-erythro-1-(Imidazol-4-yl)glycerol 3-phosphate => 3-(Imidazol-4-yl)-2-oxopropyl phosphate. D-erythro-1-(Imidazol-4-yl)glycerol 3-phosphate <=> 3-(Imidazol-4-yl)-2-oxopropyl phosphate + H2O (R03457, EC 4.2.1.19). Catalysed by imidazoleglycerol-phosphate dehydratase: hisB (A265_01642).
7. 3-(Imidazol-4-yl)-2-oxopropyl phosphate <=> L-Histidinol phosphate. L-Histidinol phosphate + 2-Oxoglutarate <=> 3-(Imidazol-4-yl)-2-oxopropyl phosphate + L-Glutamate (R03243, EC 2.6.1.9). Catalysed by histidinol-phosphate aminotransferase: hisC2 (A265_00710), A265_00844, hisC (A265_01205).
8. L-Histidinol phosphate => L-Histidinol. L-Histidinol phosphate + H2O <=> L-Histidinol + Orthophosphate (R03013, EC 3.1.3.15). Catalysed by histidinol-phosphatase: hisN (A265_01629).
9. L-Histidinol => L-Histidinal. L-Histidinol + NAD+ <=> L-Histidinal + NADH + H+ (R03012, EC 1.1.1.23). Catalysed by histidinol dehydrogenase: hisD (A265_01604).
10. L-Histidinal => L-Histidine. L-Histidinal + H2O + NAD+ <=> L-Histidine + NADH + H+ (R01163, EC 1.1.1.23). Catalysed by histidinol dehydrogenase: hisD.

The pathway described above: Histidine metabolism - Zymomonas mobilis subsp. mobilis CP4 = NRRL B-14023
KEGG pathway zmc00340
Class: Metabolism > Amino acid metabolism

## Modules complete in this genome
  Histidine biosynthesis, PRPP => histidine (M00026)
